FMN biosynthesis in Gracilimonas mengyeensis

Class: Cofactor biosynthesis. Proteins placed by automatic annotation (unreviewed entries).

Sub-pathway: FMN from riboflavin (ATP route)
Step 1 of 1: riboflavin kinase (EC 2.7.1.26); FAD synthase (EC 2.7.7.2). Genes: SAMN06265219_101415 (A0A521AXT4)
  riboflavin + ATP = FMN + ADP + H(+) [RHEA:14357]
  FMN + ATP + H(+) = FAD + diphosphate [RHEA:17237]
